UDP-4-deoxy-4-formamido-beta-L-arabinose biosynthesis in Enterobacillus tribolii

Class: Nucleotide-sugar biosynthesis. Proteins placed by automatic annotation (unreviewed entries).

Sub-pathway: UDP-4-deoxy-4-formamido-beta-L-arabinose from UDP-alpha-D-glucuronate
Step 1 of 3: UDP-glucuronic acid oxidase (UDP-4-keto-hexauronic acid decarboxylating) (EC 1.1.1.305); UDP-4-amino-4-deoxy-L-arabinose formyltransferase (EC 2.1.2.13). Genes: arnA (C8D90_101471, A0A370R3P8)
  UDP-alpha-D-glucuronate + NAD(+) = UDP-beta-L-threo-pentopyranos-4-ulose + CO2 + NADH [RHEA:24702]
  UDP-4-amino-4-deoxy-beta-L-arabinose + (6R)-10-formyltetrahydrofolate = UDP-4-deoxy-4-formamido-beta-L-arabinose + (6S)-5,6,7,8-tetrahydrofolate + H(+) [RHEA:24706]
Step 2 of 3: UDP-4-amino-4-deoxy-L-arabinose aminotransferase (EC 2.6.1.87). Genes: arnB (C8D90_101469, A0A370R3L8)
  UDP-4-amino-4-deoxy-beta-L-arabinose + 2-oxoglutarate = UDP-beta-L-threo-pentopyranos-4-ulose + L-glutamate [RHEA:24710]
